L-arginine biosynthesis in Pedobacter yulinensis

Class: Amino-acid biosynthesis. Proteins placed by automatic annotation (unreviewed entries).

Sub-pathway: N(2)-acetyl-L-ornithine from L-glutamate
Step 2 of 4: acetylglutamate kinase (EC 2.7.2.8). Genes: argB (C7T94_02030, A0A2T3HR97)
  N-acetyl-L-glutamate + ATP = N-acetyl-L-glutamyl 5-phosphate + ADP [RHEA:14629]
Step 3 of 4: N-acetyl-gamma-glutamyl-phosphate reductase (EC 1.2.1.38). Genes: argC (C7T94_02045, A0A2T3HR84)
  N-acetyl-L-glutamate 5-semialdehyde + phosphate + NADP(+) = N-acetyl-L-glutamyl 5-phosphate + NADPH + H(+) [RHEA:21588]

Sub-pathway: carbamoyl phosphate from bicarbonate
Step 1 of 1: carbamoyl-phosphate synthase (glutamine-hydrolyzing) (EC 6.3.5.5). Genes: carA (C7T94_16590, A0A2T3HJ15)
  hydrogencarbonate + L-glutamine + 2 ATP + H2O = carbamoyl phosphate + L-glutamate + 2 ADP + phosphate + 2 H(+) [RHEA:18633]
  L-glutamine + H2O = L-glutamate + NH4(+) [RHEA:15889]

Sub-pathway: L-arginine from L-ornithine and carbamoyl phosphate
Step 3 of 3: argininosuccinate lyase (EC 4.3.2.1). Genes: argH (C7T94_02015, A0A2T3HR26)
  2-(N(omega)-L-arginino)succinate = fumarate + L-arginine [RHEA:24020]

Not placed at a step:
Member: N-succinylornithine carbamoyltransferase (EC 2.1.3.11). Genes: argF' (C7T94_02035, A0A2T3HR35)
  N(2)-succinyl-L-ornithine + carbamoyl phosphate = N(2)-succinyl-L-citrulline + phosphate + H(+) [RHEA:25884]
Other members. Genes: C7T94_02050 (A0A2T3HRB2)
